Malonyl-CoA biosynthesis in Nitrincola iocasae

Class: Lipid metabolism. Proteins placed by automatic annotation (unreviewed entries).

Sub-pathway: malonyl-CoA from acetyl-CoA
Step 1 of 1: biotin carboxylase (EC 6.3.4.14). Genes: accC (F5I99_03185, A0A5J6LB96)
  N(6)-biotinyl-L-lysyl-[protein] + hydrogencarbonate + ATP = N(6)-carboxybiotinyl-L-lysyl-[protein] + ADP + phosphate + H(+) [RHEA:13501]
Step 1 of 1: acetyl-CoA carboxytransferase (EC 2.1.3.15). Genes: accD (F5I99_10940, A0A5J6LF21), accA (F5I99_15030, A0A5J6LGH9)
  N(6)-carboxybiotinyl-L-lysyl-[protein] + acetyl-CoA = N(6)-biotinyl-L-lysyl-[protein] + malonyl-CoA [RHEA:54728]
